MapMan bin: Solute transport > porins > voltage-gated anion channel (VDAC)
Species: Beta vulgaris
Database: MapMan bin assignment (PLAZA 5.0)
Identifier: 24.4.1
Parent bin: Solute transport > porins

Genes assigned to this bin (5):
EL10Ac2g02937 EL10Ac6g13155 EL10Ac6g15624 EL10Ac8g18278 EL10Ac9g22201
